# Cell cycle organisation > germline development > gamete fusion > gamete membrane fusogen (HAP2)

Organism: Salvia bowleyana
Source: MapMan bin assignment (PLAZA 5.0)

Genes assigned to this bin (1):
- SalBow1G6288

Identifier: 13.7.2.1
Parent bin: Cell cycle organisation > germline development > gamete fusion
